One subsystem of Lactobacillus kisonensis DSM 19906 = JCM 15041 (Tjmoutinho/Lactobacillus), a genome-scale metabolic model of Lentilactobacillus kisonensis DSM 19906 = JCM 15041: 7 reactions and 9 genes.
The model file names no subsystems; reactions are grouped by the subsystem or pathway that their identifiers have in BiGG, VMH, KEGG or MetaCyc, so a group may be only a fragment of its pathway.

- H2O + NAD + 3-Methylsalicylaldehyde <=> NADH + 2 H+ + 3-Methylsalicylate in the cytosol. rxn04723 (EC 1.2.1.-), encoded by 1423766_._4_._peg_._2198.
- NAD + (2-Naphthyl)methanol <=> NADH + H+ + 2-Naphthaldehyde in the cytosol. (2-naphthyl)methanol:NAD+ oxidoreductase (EC 1.1.1.1), encoded by 1423766_._4_._peg_._1356 or 1423766_._4_._peg_._1370 or 1423766_._4_._peg_._1718 or 1423766_._4_._peg_._1974 or 1423766_._4_._peg_._2128 or 1423766_._4_._peg_._2163 or 1423766_._4_._peg_._236 or 1423766_._4_._peg_._909.
- H2O + NAD + 2-Naphthaldehyde <=> NADH + 2 H+ + 2-Naphthoic acid in the cytosol. rxn04737 (EC 1.2.1.-), encoded by 1423766_._4_._peg_._2198.
- H2O + NAD + Salicylaldehyde <=> NADH + 2 H+ + SALC in the cytosol. salicylaldehyde:NAD+ oxidoreductase (EC 1.2.1.-, 1.2.1.65), encoded by 1423766_._4_._peg_._2198.
- NAD + 1-Naphthalenemethanol <=> NADH + H+ + 1-Naphthaldehyde in the cytosol. 1-hydroxymethylnaphthalene:NAD+ oxidoreductase (EC 1.1.1.1), encoded by 1423766_._4_._peg_._1356 or 1423766_._4_._peg_._1370 or 1423766_._4_._peg_._1718 or 1423766_._4_._peg_._1974 or 1423766_._4_._peg_._2128 or 1423766_._4_._peg_._2163 or 1423766_._4_._peg_._236 or 1423766_._4_._peg_._909.
- H2O + NAD + 1-Naphthaldehyde <=> NADH + 2 H+ + 1-Naphthoic acid in the cytosol. rxn04727 (EC 1.2.1.-), encoded by 1423766_._4_._peg_._2198.
- H2O + NAD + 4-Hydroxymethylsalicylaldehyde <=> NADH + 2 H+ + 4-Hydroxymethylsalicylate in the cytosol. rxn04744 (EC 1.2.1.-), encoded by 1423766_._4_._peg_._2198.

Subsystem: Naphthalene degradation